CTP biosynthesis via de novo pathway in Lentzea albida

Class: Pyrimidine metabolism. Proteins placed by automatic annotation (unreviewed entries).

Sub-pathway: UDP from UMP (UMPK route)
Step 1 of 1: UMP kinase (EC 2.7.4.22). Genes: pyrH (SAMN04488000_106373, A0A1H9M2L2)
  UMP + ATP = UDP + ADP [RHEA:24400]

Sub-pathway: CTP from UDP
Step 2 of 2: CTP synthase (glutamine hydrolyzing) (EC 6.3.4.2). Genes: pyrG (SAMN04488000_103567, A0A1H9HJR4)
  UTP + L-glutamine + ATP + H2O = CTP + L-glutamate + ADP + phosphate + 2 H(+) [RHEA:26426]
  L-glutamine + H2O = L-glutamate + NH4(+) [RHEA:15889]
  UTP + NH4(+) + ATP = CTP + ADP + phosphate + 2 H(+) [RHEA:16597]
